A KEGG organism pathway
Organism: Pantoea alfalfae (Prokaryotes > Bacteria > Enterobacteria > Pantoea)
The steps and any description are KEGG's general ones. This genome's genes are matched to them by orthology.

[Reactions]
- Phenylpyruvate <=> L-Phenylalanine. L-Phenylalanine + 2-Oxoglutarate <=> Phenylpyruvate + L-Glutamate (R00694, EC 2.6.1.1, 2.6.1.57, 2.6.1.9). Catalysed by aspartate aminotransferase: K6R05_12470; histidinol-phosphate aminotransferase: hisC (K6R05_06805); aromatic-amino-acid transaminase: K6R05_17330.
- D-Phenylalanine => Phenylpyruvate. D-Phenylalanine + H2O + Quinone <=> Phenylpyruvate + Ammonia + Hydroquinone (R01374, EC 1.4.5.1). Catalysed by D-amino-acid dehydrogenase: K6R05_08500.
- L-Phenylalanine => N-Acetyl-L-phenylalanine. Acetyl-CoA + L-Phenylalanine <=> CoA + N-Acetyl-L-phenylalanine (R00693, EC 2.3.1.53). Catalysed by L-phenylalanine/L-methionine N-acetyltransferase: K6R05_01215, K6R05_01600.
- L-Phenylalanine => 2-Phenylacetamide. L-Phenylalanine + Oxygen <=> 2-Phenylacetamide + CO2 (R00698, EC 1.11.1.21). Catalysed by catalase-peroxidase: katG (K6R05_06930).

The pathway described above: Phenylalanine metabolism - Pantoea alfalfae
KEGG pathway palf00360
Class: Metabolism > Amino acid metabolism
